Phenylalanine metabolism - Mycolicibacter heraklionensis
KEGG pathway mher00360
Organism: Mycolicibacter heraklionensis (Prokaryotes > Bacteria > Actinomycetota > Mycolicibacter)
Projected from a reference pathway through KEGG orthologs, so not all of it need apply to this organism.
Class: Metabolism > Amino acid metabolism

Trans-cinnamate degradation, trans-cinnamate => acetyl-CoA (module M00545, complete in this genome):
1) trans-Cinnamate => cis-3-(3-Carboxyethenyl)-3,5-cyclohexadiene-1,2-diol. trans-Cinnamate + Oxygen + NADH + H+ <=> cis-3-(3-Carboxyethenyl)-3,5-cyclohexadiene-1,2-diol + NAD+ (R06783, EC 1.14.12.19). Catalysed by 3-phenylpropionate/trans-cinnamate dioxygenase ferredoxin reductase component: K3U94_21900, K3U94_09750, K3U94_11175.
2) cis-3-(3-Carboxyethenyl)-3,5-cyclohexadiene-1,2-diol => trans-2,3-Dihydroxycinnamate. Reaction R06785. No gene is listed for this step.
3) From the substrate of step 1: trans-Cinnamate => trans-3-Hydroxycinnamate. Reaction R06781. No gene is listed for this step.
4) trans-3-Hydroxycinnamate => trans-2,3-Dihydroxycinnamate. trans-3-Hydroxycinnamate + Oxygen + NADH + H+ <=> trans-2,3-Dihydroxycinnamate + H2O + NAD+ (R06787, EC 1.14.13.127). Catalysed by 3-(3-hydroxy-phenyl)propionate hydroxylase: K3U94_06255, K3U94_19600.
5) trans-2,3-Dihydroxycinnamate => 2-Hydroxy-6-ketononatrienedioate. trans-2,3-Dihydroxycinnamate + Oxygen <=> 2-Hydroxy-6-ketononatrienedioate (R06788, EC 1.13.11.16). Catalysed by 2,3-dihydroxyphenylpropionate 1,2-dioxygenase: K3U94_19595.
6) 2-Hydroxy-6-ketononatrienedioate => 2-Hydroxy-2,4-pentadienoate. 2-Hydroxy-6-ketononatrienedioate + H2O <=> 2-Hydroxy-2,4-pentadienoate + Fumarate (R06789, EC 3.7.1.14). Catalysed by 2-hydroxy-6-oxonona-2,4-dienedioate hydrolase: K3U94_19605, K3U94_19735.
7) 2-Hydroxy-2,4-pentadienoate => 4-Hydroxy-2-oxopentanoate. 2-Hydroxy-2,4-pentadienoate + H2O <=> 4-Hydroxy-2-oxopentanoate (R02601, EC 4.2.1.80). Catalysed by 2-keto-4-pentenoate hydratase: K3U94_20785.
8) 4-Hydroxy-2-oxopentanoate => Acetaldehyde. Acetaldehyde + Pyruvate <=> 4-Hydroxy-2-oxopentanoate (R00750, EC 4.1.3.39). Catalysed by 4-hydroxy 2-oxovalerate aldolase: dmpG (K3U94_20775).
9) Acetaldehyde <=> Acetyl-CoA. Acetaldehyde + CoA + NAD+ <=> Acetyl-CoA + NADH + H+ (R00228, EC 1.2.1.10). Catalysed by acetaldehyde dehydrogenase: K3U94_20780.

Further reactions:
  2-(1,2-Epoxy-1,2-dihydrophenyl)acetyl-CoA <=> 2-Oxepin-2(3H)-ylideneacetyl-CoA (R09837, EC 5.3.3.18). Catalysed by 2-(1,2-epoxy-1,2-dihydrophenyl)acetyl-CoA isomerase: K3U94_19335.
  3-Oxo-5,6-dehydrosuberyl-CoA => 5-Carboxy-2-pentenoyl-CoA. 3-Oxo-5,6-dehydrosuberyl-CoA + CoA <=> 5-Carboxy-2-pentenoyl-CoA + Acetyl-CoA (R09839, EC 2.3.1.223). Catalysed by 2-(1,2-epoxy-1,2-dihydrophenyl)acetyl-CoA isomerase: K3U94_19335.
  5-Carboxy-2-pentenoyl-CoA => (3S)-3-Hydroxyadipyl-CoA. 5-Carboxy-2-pentenoyl-CoA + H2O <=> (3S)-3-Hydroxyadipyl-CoA (R06942, EC 4.2.1.17). Catalysed by enoyl-CoA hydratase: K3U94_05700, K3U94_07765, K3U94_12610, K3U94_15845.
  (3S)-3-Hydroxyadipyl-CoA => 3-Oxoadipyl-CoA. (3S)-3-Hydroxyadipyl-CoA + NAD+ <=> 3-Oxoadipyl-CoA + NADH + H+ (R06941, EC 1.1.1.157). Catalysed by 3-hydroxybutyryl-CoA dehydrogenase: K3U94_02665.
  3-(2,3-Dihydroxyphenyl)propanoate => 2-Hydroxy-6-oxonona-2,4-diene-1,9-dioate. 3-(2,3-Dihydroxyphenyl)propanoate + Oxygen <=> 2-Hydroxy-6-oxonona-2,4-diene-1,9-dioate (R04376, EC 1.13.11.16). Catalysed by 2,3-dihydroxyphenylpropionate 1,2-dioxygenase: K3U94_19595.
  2-Hydroxy-6-oxonona-2,4-diene-1,9-dioate => Succinate + 2-Hydroxy-2,4-pentadienoate. 2-Hydroxy-2,4-pentadienoate + Succinate <=> 2-Hydroxy-6-oxonona-2,4-diene-1,9-dioate + H2O (R02603, EC 3.7.1.14). Catalysed by 2-hydroxy-6-oxonona-2,4-dienedioate hydrolase: K3U94_19605, K3U94_19735.
  3-(3-Hydroxyphenyl)propanoic acid => 3-(2,3-Dihydroxyphenyl)propanoate. 3-(3-Hydroxyphenyl)propanoic acid + Oxygen + NADH + H+ <=> 3-(2,3-Dihydroxyphenyl)propanoate + H2O + NAD+ (R06786, EC 1.14.13.127). Catalysed by 3-(3-hydroxy-phenyl)propionate hydroxylase: K3U94_06255, K3U94_19600.
  Phenylpropanoate => cis-3-(Carboxy-ethyl)-3,5-cyclo-hexadiene-1,2-diol. Phenylpropanoate + Oxygen + NADH + H+ <=> cis-3-(Carboxy-ethyl)-3,5-cyclo-hexadiene-1,2-diol + NAD+ (R06782, EC 1.14.12.19). Catalysed by 3-phenylpropionate/trans-cinnamate dioxygenase ferredoxin reductase component: K3U94_21900, K3U94_09750, K3U94_11175.
  Phenylpyruvate <=> L-Phenylalanine. L-Phenylalanine + 2-Oxoglutarate <=> Phenylpyruvate + L-Glutamate (R00694, EC 2.6.1.9). Catalysed by histidinol-phosphate aminotransferase: hisC (K3U94_22175), K3U94_03435, K3U94_12125.
  D-Phenylalanine => Phenylpyruvate. D-Phenylalanine + H2O + Quinone <=> Phenylpyruvate + Ammonia + Hydroquinone (R01374, EC 1.4.5.1). Catalysed by D-amino-acid dehydrogenase: K3U94_16110.
  Phenylacetaldehyde <=> Phenylacetic acid. Phenylacetaldehyde + NAD+ + H2O <=> Phenylacetic acid + NADH + H+ (R02536, EC 1.2.1.39). Catalysed by phenylacetaldehyde dehydrogenase: K3U94_19850.
  2-Phenylacetamide => Phenylacetic acid. 2-Phenylacetamide + H2O <=> Phenylacetic acid + Ammonia (R02540, EC 3.5.1.4). Catalysed by amidase: K3U94_01160, K3U94_02820, K3U94_08595, K3U94_14850.
  Phenethylamine <=> Phenylacetaldehyde. Phenethylamine + Oxygen + H2O <=> Phenylacetaldehyde + Ammonia + Hydrogen peroxide (R02613, EC 1.4.3.4). Catalysed by monoamine oxidase: K3U94_04600.

Modules complete in this genome:
  Trans-cinnamate degradation, trans-cinnamate => acetyl-CoA (M00545)
